Gluconeogenesis in Rhizobium chutanense

Class: Carbohydrate biosynthesis. Proteins placed by automatic annotation (unreviewed entries).

Member: glucose-6-phosphate isomerase (EC 5.3.1.9). Genes: pgi (CO666_28165, A0A2A6J4T3)
  alpha-D-glucose 6-phosphate = beta-D-fructose 6-phosphate [RHEA:11816]
Member: triose-phosphate isomerase (EC 5.3.1.1). Genes: CO666_21120 (A0A2A6J8T0), tpiA (CO666_14040, A0A2A6JCM8)
  D-glyceraldehyde 3-phosphate = dihydroxyacetone phosphate [RHEA:18585]
Member: phosphoenolpyruvate carboxykinase (ATP) (EC 4.1.1.49). Genes: pckA (CO666_02320, A0A2A6JKA9)
  oxaloacetate + ATP = phosphoenolpyruvate + ADP + CO2 [RHEA:18617]
Member: pyruvate carboxylase (EC 6.4.1.1). Genes: pyc (CO666_01655, A0A2A6JJX8)
  hydrogencarbonate + pyruvate + ATP = oxaloacetate + ADP + phosphate + H(+) [RHEA:20844]
